Organism: Rhodobacter xanthinilyticus. Proteins placed by automatic annotation (unreviewed entries).

Sub-pathway: 2-hydroxy-3-oxobutyl phosphate from D-ribulose 5-phosphate
Step 1 of 1: 3,4-dihydroxy-2-butanone-4-phosphate synthase (EC 4.1.99.12). Genes: ribB (LPB142_13410, A0A1D9MEA7)
  D-ribulose 5-phosphate = (2S)-2-hydroxy-3-oxobutyl phosphate + formate + H(+) [RHEA:18457]

Sub-pathway: 5-amino-6-(D-ribitylamino)uracil from GTP
Step 1 of 4: GTP cyclohydrolase II (EC 3.5.4.25). Genes: ribA (LPB142_01955, A0A1D9M8N5)
  GTP + 4 H2O = 2,5-diamino-6-hydroxy-4-(5-phosphoribosylamino)-pyrimidine + formate + 2 phosphate + 3 H(+) [RHEA:23704]
Step 2 of 4: diaminohydroxyphosphoribosylaminopyrimidine deaminase (EC 3.5.4.26); 5-amino-6-(5-phosphoribosylamino)uracil reductase (EC 1.1.1.193). Genes: LPB142_13435 (A0A1D9MH39)
  2,5-diamino-6-hydroxy-4-(5-phosphoribosylamino)-pyrimidine + H2O + H(+) = 5-amino-6-(5-phospho-D-ribosylamino)uracil + NH4(+) [RHEA:21868]
  5-amino-6-(5-phospho-D-ribitylamino)uracil + NADP(+) = 5-amino-6-(5-phospho-D-ribosylamino)uracil + NADPH + H(+) [RHEA:17845]

Sub-pathway: riboflavin from 2-hydroxy-3-oxobutyl phosphate and 5-amino-6-(D-ribitylamino)uracil
Step 1 of 2: 6,7-dimethyl-8-ribityllumazine synthase (EC 2.5.1.78). Genes: ribH (LPB142_13405, A0A1D9MEA9)
  (2S)-2-hydroxy-3-oxobutyl phosphate + 5-amino-6-(D-ribitylamino)uracil = 6,7-dimethyl-8-(1-D-ribityl)lumazine + phosphate + 2 H2O + H(+) [RHEA:26152]

Pathway: riboflavin biosynthesis (cofactor biosynthesis) in Rhodobacter xanthinilyticus.
